Organism: Bhargavaea cecembensis DSE10. Proteins placed by automatic annotation (unreviewed entries).

Sub-pathway: 2-oxobutanoate from L-threonine
Step 1 of 1: threonine ammonia-lyase (EC 4.3.1.19). Genes: ilvA (C772_02002, U3H1G7)
  L-threonine = 2-oxobutanoate + NH4(+) [RHEA:22108]

Sub-pathway: L-isoleucine from 2-oxobutanoate
Step 1 of 4: acetolactate synthase (EC 2.2.1.6). Genes: ilvB (C772_01604, M7NCP5), ilvH (C772_01603, M7NGH6)
  2 pyruvate + H(+) = (2S)-2-acetolactate + CO2 [RHEA:25249]
Step 2 of 4: ketol-acid reductoisomerase (NADP(+)) (EC 1.1.1.86); ketol-acid reductoisomerase [NAD(P)(+)] (EC 1.1.1.383). Genes: ilvC (C772_01602, M7NGN0)
  (2R)-2,3-dihydroxy-3-methylbutanoate + NADP(+) = (2S)-2-acetolactate + NADPH + H(+) [RHEA:22068]
  (2R,3R)-2,3-dihydroxy-3-methylpentanoate + NADP(+) = (S)-2-ethyl-2-hydroxy-3-oxobutanoate + NADPH + H(+) [RHEA:13493]
Step 3 of 4: dihydroxy-acid dehydratase (EC 4.2.1.9). Genes: ilvD (C772_01605, M7P737)
  (2R)-2,3-dihydroxy-3-methylbutanoate = 3-methyl-2-oxobutanoate + H2O [RHEA:24809]
  (2R,3R)-2,3-dihydroxy-3-methylpentanoate = (S)-3-methyl-2-oxopentanoate + H2O [RHEA:27694]
Step 4 of 4: branched-chain-amino-acid transaminase (EC 2.6.1.42). Genes: ilvK (C772_03093, M7NCF5)
  L-leucine + 2-oxoglutarate = 4-methyl-2-oxopentanoate + L-glutamate [RHEA:18321]
  L-valine + 2-oxoglutarate = 3-methyl-2-oxobutanoate + L-glutamate [RHEA:24813]
  L-isoleucine + 2-oxoglutarate = (S)-3-methyl-2-oxopentanoate + L-glutamate [RHEA:24801]

Pathway: L-isoleucine biosynthesis (amino-acid biosynthesis) in Bhargavaea cecembensis DSE10.
